L-valine degradation in Angiostrongylus cantonensis

Class: Amino-acid degradation. Proteins placed by automatic annotation (unreviewed entries).

Member: 3-hydroxyisobutyryl-CoA hydrolase (EC 3.1.2.4). Genes: A0A0K0DJF2
  3-hydroxy-2-methylpropanoyl-CoA + H2O = 3-hydroxy-2-methylpropanoate + CoA + H(+) [RHEA:20888]
